Sec pathway in Minwuia IMCC3009

Genome GCF_029909415.1 (Alphaproteobacteria); 8 of 9 orthologous groups present.

- SecA, Preprotein translocase subunit SecA (COG0653): QGV55_RS03325 (WP_281018283.1, 916 aa)
- SecB, Preprotein translocase subunit SecB (COG1952): QGV55_RS11710 (WP_281016628.1, 152 aa)
- SecE, Preprotein translocase subunit SecE (COG0690): QGV55_RS14015 (WP_281016164.1, 107 aa)
- SecG, Protein translocase subunit SecG (COG1314): QGV55_RS07865 (WP_281017380.1, 100 aa)
- SecY, Preprotein translocase subunit SecY (COG0201): QGV55_RS13850 (WP_281016196.1, 447 aa)
- Srp, Signal recognition particle GTPase Srp/Ffh (COG0541): QGV55_RS02290 (WP_281018489.1, 450 aa)
- FtsY, Signal recognition particle GTPase FtsY (COG0552): QGV55_RS09675 (WP_281017020.1, 311 aa)
- YidC, Membrane protein insertase Oxa1/YidC/SpoIIIJ (COG0706): QGV55_RS14735 (WP_281016025.1, 582 aa)
Not found in this genome: Oxa1 (COG1422)
